Organism: Brassica napus
Source: PlantRegMap
Method: promoter motif matches that lie in conserved elements or pass the FunTFBS conservation filter

Targets with a functional binding site (FunTFBS) (327):
BnaA06g17230D, BnaC03g21620D, BnaA09g17690D, BnaA04g26380D, BnaA09g37750D, BnaC04g43610D, BNAA02G23910D, BnaA01g12670D, BnaC01g09720D, BnaA07g14080D, BnaA09g23660D, BnaA01g23190D, BnaC08g36040D, BnaC02g37690D, BnaC05g09360D, BnaC03g47810D, BnaC03g02540D, BnaC08g34160D, BnaA06g07150D, BnaA02g06930D, BnaA09g57180D, BnaC01g43890D, BnaC03g09920D, BnaA06g31750D, BnaA03g41680D,
BnaC05g17910D, BnaC06g15010D, BnaA09g46220D, BnaC04g49790D, BnaA02g17660D, BnaC03g45920D, BnaA09g56440D, BnaA08g14460D, BnaAnng30080D, BnaA05g26980D, BnaA04g26370D, BnaA08g04100D, BnaC06g21850D, BnaA08g18460D, BnaA08g16560D, BnaUnng02430D, BnaC03g66120D, BnaA04g23700D, BnaC09g44150D, BnaA09g37050D, BnaA01g20190D, BnaA03g27260D, BnaA08g02640D, BnaC03g21830D, BnaA09g01930D,
BnaC05g33830D, BnaC04g49610D, BnaA02g01970D, BnaC09g26540D, BnaA08g19630D, BnaA05g34680D, BnaC07g06640D, BnaC03g51420D, BnaA01g14730D, BNAANNG36160D, BnaA03g06740D, BnaAnng37390D, BnaA09g30600D, BnaA08g21130D, BnaA07g36920D, BnaC06g08370D, BnaC09g28280D, BnaC09g14920D, BnaC01g08020D, BnaA05g27360D, BnaA06g21850D, BnaA01g06670D, BnaA06g38280D, BnaC05g01510D, BnaA02g11760D,
BnaC01g11690D, BnaA09g09690D, BnaC09g45020D, BnaC08g20010D, BnaAnng00120D, BnaA02g36970D, BnaC07g38250D, BnaA09g49050D, BnaA02g25690D, BnaA03g18320D, BnaC08g00540D, BnaC03g05760D, BnaA03g18480D, BnaC02g35040D, BnaA02g06600D, BnaA04g05510D, BnaA02g04660D, BnaC09g08460D, BnaA06g07160D, BnaC04g38770D, BnaAnng12170D, BnaC04g00620D, BnaC02g20610D, BnaCnng33290D, BnaC05g30720D,
BnaC04g35950D, BnaA03g55320D, BnaC03g08510D, BnaC07g25510D, BnaA01g32500D, BnaA07g19330D, BnaC01g43540D, BnaA10g06220D, BnaCnng32930D, BnaAnng02130D, BnaA07g26870D, BnaA09g31560D, BnaA08g18370D, BnaC02g05110D, BnaC03g08610D, BnaC05g50360D, BnaC01g16240D, BnaA04g20930D, BnaA03g12200D, BnaC02g37700D, BnaC03g59280D, BnaA03g46280D, BnaA06g25800D, BnaC04g46610D, BnaC08g31260D,
BnaA01g25980D, BnaC01g01110D, BnaC07g24120D, BnaA08g14080D, BnaC02g39650D, BnaA03g54860D, BnaC04g21200D, BnaC09g36400D, BnaC02g15270D, BnaC02g31330D, BnaC07g16470D, BnaA05g02800D, BnaA07g30700D, BnaAnng23500D, BnaA05g31810D, BnaC03g74940D, BnaA04g05000D, BnaC05g00100D, BnaC09g38770D, BnaA05g10570D, BnaC08g25210D, BnaCnng63180D, BnaC07g25550D, BnaA02g36180D, BnaC08g43380D,
BnaC07g43880D, BNAC09G43880D, BnaA03g36390D, BnaC05g38380D, BnaA01g00190D, BNACNNG32520D, BnaA07g28280D, BnaC05g04540D, BnaC01g33200D, BnaC01g41070D, BnaC07g38240D, BnaC04g00810D, BnaA06g07330D, BnaC08g20330D, BnaA09g37040D, BnaA09g07380D, BnaC03g36820D, BnaC06g01270D, BnaA10g09180D, BnaC04g43980D, BnaC08g12110D, BnaC08g06930D, BnaA05g02780D, BnaA05g23210D, BnaC08g22290D,
BnaA07g29170D, BnaA08g00920D, BnaC03g36780D, BnaC06g35520D, BnaA09g43430D, BnaC07g25560D, BnaCnng26270D, BnaA03g04160D, BnaA01g04350D, BnaA03g02150D, BnaA02g31740D, BnaC03g30380D, BnaAnng05710D, BnaC07g44250D, BnaA02g04400D, BnaC09g07690D, BnaA06g35280D, BnaC05g00420D, BnaCnng14810D, BnaCnng43540D, BnaAnng30120D, BnaA06g35960D, BnaC03g48030D, BnaC01g15640D, BnaCnng37980D,
BnaC06g27870D, BnaC05g04730D, BnaA07g02960D, BnaA07g28270D, BnaC09g33910D, BnaA03g16400D, BnaA07g32640D, BnaC02g36480D, BnaC06g07030D, BnaA09g09680D, BnaC09g07300D, BnaC06g14920D, BnaC08g12510D, BnaA03g52140D, BnaA02g33390D, BnaA08g17980D, BnaC02g16150D, BnaC03g19750D, BnaC03g42260D, BnaC01g14390D, BnaC05g11490D, BnaA01g00500D, BnaC04g44920D, BnaA09g52060D, BnaC03g01280D,
BnaC05g04550D, BnaA05g02770D, BnaC09g34200D, BnaAnng25300D, BnaC07g10810D, BNAA09G43580D, BnaC03g06200D, BnaC01g05810D, BnaC02g03480D, BnaA01g19460D, BnaC03g36040D, BnaC07g36580D, BnaC09g31780D, BnaA07g01830D, BnaA03g02240D, BNACNNG68830D, BnaA07g07780D, BnaA06g21010D, BnaC02g39390D, BnaA02g34070D, BnaC08g36180D, BnaA07g30050D, BnaA10g25190D, BnaCnng07030D, BnaC04g27000D,
BnaA08g27250D, BnaA04g25710D, BnaA07g28630D, BnaC03g72590D, BnaC03g36030D, BnaA10g26620D, BnaA09g03380D, BnaA05g19600D, BnaA03g12820D, BnaC02g41620D, BnaA07g31740D, BnaC08g00050D, BnaA04g25700D, BnaA07g37280D, BnaA05g27720D, BnaC07g18460D, BnaC01g39680D, BnaA01g15080D, BnaA05g09210D, BnaA03g12180D, BnaCnng34700D, BnaC07g04600D, BnaC07g41470D, BnaA06g33640D, BnaC08g11250D,
BnaC05g19270D, BnaCnng18890D, BnaA10g01480D, BNAC05G20180D, BnaA06g25380D, BnaA04g13680D, BnaA08g12380D, BnaC02g44510D, BnaA08g06410D, BnaC04g21190D, BnaC06g35620D, BnaA10g07580D, BnaAnng04990D, BnaC02g01880D, BnaA10g27950D, BnaC08g23910D, BnaA05g02760D, BnaC02g40380D, BnaC08g05910D, BnaC04g49600D, BnaA08g28890D, BnaA05g18780D, BnaA08g27580D, BnaA08g18380D, BnaC05g02010D,
BnaC07g38010D, BnaA04g19600D, BnaC05g31760D, BnaA01g24930D, BnaC03g08520D, BnaA08g17810D, BnaC08g00040D, BnaC03g21960D, BnaC04g28440D, BnaA03g18100D, BNAA06G27990D, BnaA03g30730D, BnaC06g08360D, BnaA05g22090D, BnaA01g10350D, BnaA07g33210D, BnaA05g22080D, BnaC08g33820D, BnaC07g14500D, BnaA02g03720D, BnaA02g14640D, BnaC02g43940D, BnaC02g25780D, BnaC02g07500D, BnaA03g27250D,
BnaA09g55160D, BnaC05g25580D

Regulon: BnaC02g26030D targets
